One subsystem of EMBL GEMs Dechloromonas denitrificans ATCC BAA 841, a genome-scale metabolic model of Dechloromonas denitrificans ATCC BAA 841: 13 reactions and 14 genes.
The model file names no subsystems; reactions are grouped by the subsystem or pathway that their identifiers have in BiGG, VMH, KEGG or MetaCyc, so a group may be only a fragment of its pathway.

- L-Aspartate 4-semialdehyde + Nicotinamide adenine dinucleotide phosphate + Phosphate <=> 4-Phospho-L-aspartate + H+ + Nicotinamide adenine dinucleotide phosphate - reduced in the cytosol. Aspartate-semialdehyde dehydrogenase (EC 1.2.1.11), encoded by WP_066883726.1.
- L-Aspartate + ATP <=> 4-Phospho-L-aspartate + ADP in the cytosol. Aspartate kinase (EC 2.7.2.4), encoded by WP_066879741.1.
- L-Allo-threonine + Nicotinamide adenine dinucleotide phosphate <=> L-2-Amino-3-oxobutanoate + H+ + Nicotinamide adenine dinucleotide phosphate - reduced in the cytosol. L-allo-threonine dehydrogenase (EC 1.1.1.381), no gene assigned.
- L-Aspartate 4-semialdehyde + Pyruvate => 2,3-Dihydrodipicolinate + H+ + 2 H2O in the cytosol. Dihydrodipicolinate synthase, encoded by WP_066884418.1.
- 2,3-Dihydrodipicolinate + H+ + Nicotinamide adenine dinucleotide phosphate - reduced => Nicotinamide adenine dinucleotide phosphate + 2,3,4,5-Tetrahydrodipicolinate in the cytosol. Dihydrodipicolinate reductase (NADPH) (EC 1.3.1.26), encoded by WP_066882731.1.
- H2O + Succinyl-CoA + 2,3,4,5-Tetrahydrodipicolinate => Coenzyme A + N-Succinyl-2-L-amino-6-oxoheptanedioate in the cytosol. Tetrahydrodipicolinate succinylase (EC 2.3.1.117), encoded by WP_066879191.1.
- 2-Oxoglutarate + N-Succinyl-LL-2,6-diaminoheptanedioate <=> L-Glutamate + N-Succinyl-2-L-amino-6-oxoheptanedioate in the cytosol. Succinyldiaminopimelate transaminase (EC 2.6.1.17), encoded by WP_066879189.1 or WP_066884718.1.
- ATP + L-Homoserine => ADP + H+ + O-Phospho-L-homoserine in the cytosol. Homoserine kinase (EC 2.7.1.39), encoded by WP_066882291.1.
- H2O + O-Phospho-L-homoserine => Phosphate + L-Threonine in the cytosol. Threonine synthase (EC 4.2.3.1), encoded by WP_066884863.1.
- H2O + N-Succinyl-LL-2,6-diaminoheptanedioate => LL-2,6-Diaminoheptanedioate + Succinate in the cytosol. Succinyl-diaminopimelate desuccinylase (EC 3.5.1.18), encoded by WP_066879197.1.
- LL-2,6-Diaminoheptanedioate <=> Meso-2,6-Diaminoheptanedioate in the cytosol. Diaminopimelate epimerase (EC 5.1.1.7), encoded by WP_066883287.1.
- Meso-2,6-Diaminoheptanedioate + H+ => CO2 + L-Lysine in the cytosol. Diaminopimelate decarboxylase (EC 4.1.1.20), encoded by WP_066882329.1 or WP_066887060.1.
- H+ + L-Lysine => 1,5-Diaminopentane + CO2 in the cytosol. Lysine decarboxylase (EC 4.1.1.18), encoded by WP_066881126.1.

Genes: WP_066883726.1, WP_066879741.1, WP_066882329.1, WP_066887060.1, WP_066883287.1, WP_066882731.1, WP_066884418.1, WP_066882291.1, WP_066881126.1, WP_066879197.1, WP_066879189.1, WP_066884718.1, WP_066879191.1, WP_066884863.1

Subsystem: Threonine and Lysine Metabolism